# Lipid metabolism > glycerolipid biosynthesis > phosphatidylglycerol > CDP-diacylglycerol synthase

Organism: Medicago truncatula
Source: MapMan bin assignment (PLAZA 5.0)

Genes assigned to this bin (3):
- Medtr3g466380
- Medtr2g025550
- Medtr5g093840

Identifier: 5.2.7.1
Parent bin: Lipid metabolism > glycerolipid biosynthesis > phosphatidylglycerol
